MapMan bin: Coenzyme metabolism > FMN/FAD biosynthesis > pyrimidine reductase (PyrR)
Species: Eucalyptus grandis
Database: MapMan bin assignment (PLAZA 5.0)
Identifier: 7.10.5
Parent bin: Coenzyme metabolism > FMN/FAD biosynthesis

Genes assigned to this bin (1):
- LOC104435927 (riboflavin biosynthesis protein PYRR, chloroplastic)
